Oryza sativa japonica: enzymatic reactions outside pathways, EC 1.8

Source: OryzaCyc

Reactions:
- sulfite + AMP + Oxidized-AprM + H+ <=> adenosine 5'-phosphosulfate + Reduced-AprM (EC 1.8.99.2; RXN-23218)
   enzyme: adenylyl-sulfate reductase, encoded by Os07g0509800
- dioxygen + 2 R'C(R)SH => R'C(R)S-S(R)CR' + hydrogen peroxide (EC 1.8.3.2; THIOL-OXIDASE-RXN)
   enzyme: thiol oxidase, encoded by Os05g0552500, Os03g0733800, Os03g0206300
- a [1-Cys peroxiredoxin]-(S-hydroxy-S-oxocysteine) + ATP + Protein-Red-Disulfides => a [1-Cys peroxiredoxin]-(S-hydroxycysteine) + ADP + phosphate + Protein-Ox-Disulfides + H+ (EC 1.8.98.2; 1.8.98.2-RXN)
   enzyme: sulfiredoxin, encoded by Os06g0174300
- 2 Reduced-ferredoxins + Ox-Thioredoxin + 2 H+ => 2 Oxidized-ferredoxins + Red-Thioredoxin (EC 1.8.7.2; RXN-9944)
   enzyme: ferredoxin:thioredoxin reductase, encoded by Os04g0528800, Os02g0638300, Os09g0249900
- H+ + L-cystine + NADH => L-cysteine + NAD+ (EC 1.8.1.6; CYSTINE-REDUCTASE-NADH-RXN)
   enzyme: cystine reductase, encoded by Os06g0320000
- an S-prenyl-L-cysteine + dioxygen + H2O => a polyprenal + hydrogen peroxide + L-cysteine (EC 1.8.3.5; RXN-18932)
   enzyme: prenylcysteine oxidase, encoded by Os04g0692800
- 2-(glutathion-S-yl)-hydroquinone + glutathione => hydroquinone + glutathione disulfide (EC 1.8.5.7; RXN-18402)
   enzyme: glutathionyl-hydroquinone reductase, encoded by Os02g0814800, Os02g0319300
- a [lipoyl-carrier protein]-N6-[(R)-dihydrolipoyl]-L-lysine + NAD+ => a [lipoyl-carrier protein]-N6-[(R)-lipoyl]-L-lysine + NADH + H+ (EC 1.8.1.4; 1.8.1.4-RXN)
   enzyme: dihydrolipoyl dehydrogenase, encoded by Os03g0662000, Os05g0160000, Os05g0156700, Os01g0328700, Os01g0337900
- sulfite + AMP + Oxidized-QmoABC + H+ <=> adenosine 5'-phosphosulfate + Reduced-QmoABC (EC 1.8.99.2; ADENYLYLSULFATE-REDUCTASE-RXN)
   enzyme: adenylyl-sulfate reductase, encoded by Os07g0509800
- adenosine 5'-phosphosulfate + Red-Thioredoxin => sulfite + AMP + Ox-Thioredoxin + 2 H+ (EC 1.8.4.10; RXN-12019)
   enzyme: adenylyl-sulfate reductase (thioredoxin), encoded by Os07g0509800
- 2 glutathione + S-sulfo-L-cysteine => glutathione disulfide + L-cysteine + sulfite + H+ (EC 1.8.4.2; RXN-19629)
   enzyme: protein-disulfide reductase (glutathione), encoded by Os04g0508300
